Pathway: Pyruvate metabolism - Anguilla anguilla (European eel)
KEGG pathway aang00620
Organism: Anguilla anguilla (European eel) (Eukaryotes > Animals > Fishes > other Teleostei)
Derived from the reference map by orthology, which does not show that the pathway is active here.
Class: Metabolism > Carbohydrate metabolism

[Pyruvate oxidation, pyruvate => acetyl-CoA (module M00307, complete in this genome)]
1) Pyruvate + Thiamin diphosphate => 2-(alpha-Hydroxyethyl)thiamine diphosphate. Pyruvate + Thiamin diphosphate <=> 2-(alpha-Hydroxyethyl)thiamine diphosphate + CO2 (R00014, EC 1.2.4.1). Catalysed by pyruvate dehydrogenase E1 component subunit alpha: pdha1a (118234836); pyruvate dehydrogenase E1 component subunit beta: pdhb (118211924).
2) 2-(alpha-Hydroxyethyl)thiamine diphosphate + Enzyme N6-(lipoyl)lysine <=> [Dihydrolipoyllysine-residue acetyltransferase] S-acetyldihydrolipoyllysine + Thiamin diphosphate (R03270, EC 1.2.4.1). Catalysed by pyruvate dehydrogenase E1 component subunit alpha: pdha1a; pyruvate dehydrogenase E1 component subunit beta: pdhb.
3) [Dihydrolipoyllysine-residue acetyltransferase] S-acetyldihydrolipoyllysine <=> Acetyl-CoA + Enzyme N6-(dihydrolipoyl)lysine. Acetyl-CoA + Enzyme N6-(dihydrolipoyl)lysine <=> CoA + [Dihydrolipoyllysine-residue acetyltransferase] S-acetyldihydrolipoyllysine (R02569, EC 2.3.1.12). Catalysed by pyruvate dehydrogenase E2 component (dihydrolipoyllysine-residue acetyltransferase): dlat (118236438), 118209812.
Alternative to steps 1-3: Pyruvate => Acetyl-CoA. Pyruvate + CoA + NAD+ <=> Acetyl-CoA + CO2 + NADH + H+ (R00209, EC 1.2.1.104). Catalysed by pyruvate dehydrogenase E1 component subunit alpha: pdha1a; pyruvate dehydrogenase E1 component subunit beta: pdhb; dihydrolipoyl dehydrogenase: dldh (118231702); pyruvate dehydrogenase E2 component (dihydrolipoyllysine-residue acetyltransferase): dlat, 118209812.
4) Enzyme N6-(dihydrolipoyl)lysine <=> Enzyme N6-(lipoyl)lysine. Enzyme N6-(dihydrolipoyl)lysine + NAD+ <=> Enzyme N6-(lipoyl)lysine + NADH + H+ (R07618, EC 1.8.1.4). Catalysed by dihydrolipoyl dehydrogenase: dldh.

[Further reactions]
(S)-Malate <=> Pyruvate + CO2. (S)-Malate + NADP+ <=> Pyruvate + CO2 + NADPH + H+ (R00216, EC 1.1.1.40). Catalysed by malate dehydrogenase (oxaloacetate-decarboxylating)(NADP+): me1 (118219737), 118214205.
Oxaloacetate <=> (S)-Malate. (S)-Malate + NAD+ <=> Oxaloacetate + NADH + H+ (R00342, EC 1.1.1.37). Catalysed by malate dehydrogenase: mdh1ab (118217892), 118221616; malate dehydrogenase: mdh2 (118236092).
Phosphoenolpyruvate => Pyruvate. ATP + Pyruvate <=> ADP + Phosphoenolpyruvate (R00200, EC 2.7.1.40). Catalysed by pyruvate kinase: pkma (118227380), 118214723.
Acetyl phosphate => Acetate. Acetyl phosphate + H2O <=> Acetate + Orthophosphate (R00317, EC 3.6.1.7). Catalysed by acylphosphatase: 118222301, acyp1 (118230416), 118217954, 118221292.
Acetyl-CoA => Acetate. Acetyl-CoA + H2O <=> CoA + Acetate (R00227, EC 3.1.2.1). Catalysed by acetyl-CoA hydrolase: 118213249.
Acetate <=> Acetyl adenylate. ATP + Acetate <=> Diphosphate + Acetyl adenylate (R00316, EC 6.2.1.1). Catalysed by acetyl-CoA synthetase: 118230335, 118211092, acss1 (118217616), acss2 (118207749), acss2l (118234435).
Acetyl adenylate <=> Acetyl-CoA. Acetyl adenylate + CoA <=> AMP + Acetyl-CoA (R00236, EC 6.2.1.1). Catalysed by acetyl-CoA synthetase: 118230335, 118211092, acss1, acss2, acss2l.
Acetyl-CoA => Acetoacetyl-CoA. 2 Acetyl-CoA <=> CoA + Acetoacetyl-CoA (R00238, EC 2.3.1.9). Catalysed by acetyl-CoA C-acetyltransferase: acat1 (118235916), acat2 (118230043).
(S)-Malate <=> Pyruvate. (S)-Malate + NAD+ <=> Pyruvate + CO2 + NADH + H+ (R00214, EC 1.1.1.38). Catalysed by malate dehydrogenase (oxaloacetate-decarboxylating): me2 (118206756).
Pyruvate => Oxaloacetate. ATP + Pyruvate + HCO3- <=> ADP + Orthophosphate + Oxaloacetate (R00344, EC 6.4.1.1). Catalysed by pyruvate carboxylase: 118235245, 118224356.
Acetyl-CoA => Malonyl-CoA. ATP + Acetyl-CoA + HCO3- <=> ADP + Orthophosphate + Malonyl-CoA (R00742, EC 6.4.1.2). Catalysed by acetyl-CoA carboxylase / biotin carboxylase 2: acacb (118237551); acetyl-CoA carboxylase / biotin carboxylase 1: acaca (118235736).
(R)-Lactate => Pyruvate. (R)-Lactate + 2 Ferricytochrome c <=> Pyruvate + 2 Ferrocytochrome c + 2 H+ (R00197, EC 1.1.2.4). Catalysed by D-lactate dehydrogenase (cytochrome): ldhd (118215258).
Phosphoenolpyruvate => Pyruvate. Nucleoside triphosphate + Pyruvate <=> NDP + Phosphoenolpyruvate (R02320, EC 2.7.1.40). Catalysed by pyruvate kinase: pkma, 118214723.
Oxaloacetate <=> Phosphoenolpyruvate. GTP + Oxaloacetate <=> GDP + Phosphoenolpyruvate + CO2 (R00431, EC 4.1.1.32). Catalysed by phosphoenolpyruvate carboxykinase (GTP): pck1 (118211508), pck2 (118234380).
Oxaloacetate <=> Phosphoenolpyruvate. ITP + Oxaloacetate <=> IDP + Phosphoenolpyruvate + CO2 (R00726, EC 4.1.1.32). Catalysed by phosphoenolpyruvate carboxykinase (GTP): pck1, pck2.
(S)-Malate <=> Fumarate. (S)-Malate <=> Fumarate + H2O (R01082, EC 4.2.1.2). Catalysed by fumarate hydratase, class II: fh (118220111).
(S)-Lactate <=> Pyruvate. (S)-Lactate + NAD+ <=> Pyruvate + NADH + H+ (R00703, EC 1.1.1.27). Catalysed by L-lactate dehydrogenase: 118215384, ldhba (118232216), 118227767, ldha (118215015).
Ethanol <=> Acetaldehyde. Ethanol + NADP+ <=> Acetaldehyde + NADPH + H+ (R00746, EC 1.1.1.2). Catalysed by alcohol dehydrogenase (NADP+): akr1a1a (118206560), akr1a1b (118225619).
Acetaldehyde <=> Acetate. Acetaldehyde + NAD+ + H2O <=> Acetate + NADH + H+ (R00710, EC 1.2.1.3). Catalysed by aldehyde dehydrogenase (NAD+): 118235782, 118235783, 118209883, 118209884, aldh16a1 (118216667), 118206355; aldehyde dehydrogenase family 9 member A1: aldh9a1a.1 (118225547); aldehyde dehydrogenase family 7 member A1: aldh7a1 (118212077).
Ethanol <=> Acetaldehyde. Ethanol + NAD+ <=> Acetaldehyde + NADH + H+ (R00754, EC 1.1.1.1). Catalysed by S-(hydroxymethyl)glutathione dehydrogenase / alcohol dehydrogenase: 118226781, 118226782, 118228226.
(R)-S-Lactoylglutathione => (R)-Lactate. (R)-S-Lactoylglutathione + H2O <=> Glutathione + (R)-Lactate (R01736, EC 3.1.2.6). Catalysed by hydroxyacylglutathione hydrolase: hagh (118216512).
(R)-Lactaldehyde <=> Methylglyoxal. (R)-Lactaldehyde + NAD+ <=> Methylglyoxal + NADH + H+ (R02527, EC 1.1.1.79). Catalysed by glyoxylate/hydroxypyruvate reductase: 118231364, grhprb (118227192), grhpra (118227193).
(R)-S-Lactoylglutathione <=> Methylglyoxal. (R)-S-Lactoylglutathione <=> Glutathione + Methylglyoxal (R02530, EC 4.4.1.5). Catalysed by lactoylglutathione lyase: glo1 (118234704).

[Compounds on the reference map, across all species]
Pyruvate; Acetyl-CoA; Acetate; Oxaloacetate; Succinate; Formate; Thiamin diphosphate; Phosphoenolpyruvate; Malonyl-CoA; Acetaldehyde; Fumarate; (S)-Malate; (S)-Lactate; Acetyl phosphate; (R)-Lactate; Acetoacetyl-CoA; (S)-Lactaldehyde; Ethanol; Methylglyoxal; (R)-Lactaldehyde; (R)-2-Hydroxybutane-1,2,4-tricarboxylate; (R)-2-Ethylmalate; alpha-Isopropylmalate; Acetylenedicarboxylate; (R)-S-Lactoylglutathione; 2-Hydroxyethylenedicarboxylate; 2-(alpha-Hydroxyethyl)thiamine diphosphate; Acetyl adenylate; 2-Propylmalate; Enzyme N6-(lipoyl)lysine; Enzyme N6-(dihydrolipoyl)lysine; [Dihydrolipoyllysine-residue acetyltransferase] S-acetyldihydrolipoyllysine

[Modules complete in this genome]
Pyruvate oxidation, pyruvate => acetyl-CoA (M00307)

[Related pathways]
Glycolysis / Gluconeogenesis; Citrate cycle (TCA cycle); Fatty acid biosynthesis; Alanine, aspartate and glutamate metabolism; Glycine, serine and threonine metabolism; Valine, leucine and isoleucine biosynthesis; Glyoxylate and dicarboxylate metabolism; Propanoate metabolism; Butanoate metabolism; Nicotinate and nicotinamide metabolism
